Organism: Mus musculus (translated from human by orthology)

Regulation collected from pathway and interaction resources:
Usf1 (Upstream stimulatory factor 1) induces transcription of [this gene product] [ExTRI, JASPAR, SIGNOR, TRRUST, DoRothEA confidence A; PMID 22625849]

Target: Gata5
Identifier: P97489
Protein name: Transcription factor GATA-5